Sphingolipid metabolism - Candidatus Planktophila sulfonica
KEGG pathway psuf00600
Organism: Candidatus Planktophila sulfonica (Prokaryotes > Bacteria > Actinomycetota > Planktophila)
Genes are placed on KEGG's reference pathway by orthology. The organism may not use every step.
Class: Metabolism > Lipid metabolism

[Reactions]
- Digalactosylceramide => Galactosylceramide. Digalactosylceramide + H2O <=> Galactosylceramide + D-Galactose (R04019, EC 3.2.1.22). Catalysed by alpha-galactosidase: A1sIA56_01820.
- Lactosylceramide => Glucosylceramide. Lactosylceramide + H2O <=> Glucosylceramide + D-Galactose (R03355, EC 3.2.1.23). Catalysed by beta-galactosidase: A1sIA56_00410.
- Gangliotriaosylceramide-II3 sulfate => Lactosylceramide sulfate. Gangliotriaosylceramide-II3 sulfate + H2O <=> Lactosylceramide sulfate + N-Acetyl-D-galactosamine (R12963, EC 3.2.1.52). Catalysed by hexosaminidase: A1sIA56_06515.
- Globoside => alpha-D-Galactosyl-(1->4)-beta-D-galactosyl-(1->4)-beta-D-glucosyl-(1<->1)-ceramide. alpha-D-Galactosyl-(1->4)-beta-D-galactosyl-(1->4)-beta-D-glucosyl-(1<->1)-ceramide + N-Acetyl-D-galactosamine <=> Globoside + H2O (R04184, EC 3.2.1.52). Catalysed by hexosaminidase: A1sIA56_06515.
- alpha-D-Galactosyl-(1->4)-beta-D-galactosyl-(1->4)-beta-D-glucosyl-(1<->1)-ceramide => Lactosylceramide. alpha-D-Galactosyl-(1->4)-beta-D-galactosyl-(1->4)-beta-D-glucosyl-(1<->1)-ceramide + H2O <=> D-Galactose + Lactosylceramide (R03618, EC 3.2.1.22). Catalysed by alpha-galactosidase: A1sIA56_01820.
- N-Acetyl-D-galactosaminyl-(N-acetylneuraminyl)-D-galactosyl-D-glucosylceramide => GM3. N-Acetyl-D-galactosaminyl-(N-acetylneuraminyl)-D-galactosyl-D-glucosylceramide + H2O <=> GM3 + N-Acetyl-D-galactosamine (R04586, EC 3.2.1.52). Catalysed by hexosaminidase: A1sIA56_06515.
- GA2 => Lactosylceramide. GA2 + H2O <=> Lactosylceramide + N-Acetyl-D-galactosamine (R03492, EC 3.2.1.52). Catalysed by hexosaminidase: A1sIA56_06515.
